Starch and sucrose metabolism - Pasteurellaceae bacterium NI1060
KEGG pathway pban00500
Organism: Pasteurellaceae bacterium NI1060 (Prokaryotes > Bacteria > other Gammaproteobacteria > unclassified Pasteurellaceae)
Genes are placed on KEGG's reference pathway by orthology. The organism may not use every step.
Only part of this genome's gene assignments is listed here.
Class: Metabolism > Carbohydrate metabolism

Glycogen biosynthesis, glucose-1P => glycogen/starch (module M00854, complete in this genome)
1) D-Glucose 1-phosphate => UDP-glucose. UTP + D-Glucose 1-phosphate <=> Diphosphate + UDP-glucose (R00289, EC 2.7.7.9). Catalysed by UTP--glucose-1-phosphate uridylyltransferase: AC062_0777.
2) UDP-glucose => Amylose. Reaction R00292.
3) From the substrate of step 1: D-Glucose 1-phosphate => ADP-glucose. ATP + D-Glucose 1-phosphate <=> Diphosphate + ADP-glucose (R00948, EC 2.7.7.27). Catalysed by glucose-1-phosphate adenylyltransferase: AC062_0514.
4) ADP-glucose => Amylose. ADP-glucose + Amylose <=> ADP + Amylose (R02421, EC 2.4.1.21). Catalysed by starch synthase: AC062_0513.
5) Amylose <=> Starch (R02110, EC 2.4.1.18). Catalysed by 1,4-alpha-glucan branching enzyme: AC062_0516.

Further reactions
Starch => D-Glucose 1-phosphate. Starch + Orthophosphate <=> Amylose + D-Glucose 1-phosphate (R02111, EC 2.4.1.1). Catalysed by glycogen phosphorylase: AC062_0512; 4-alpha-glucanotransferase: AC062_2117; glycogen debranching enzyme: AC062_0515.
D-Glucose 6-phosphate <=> D-Fructose 6-phosphate (R00771, EC 5.3.1.9). Catalysed by glucose-6-phosphate isomerase: AC062_0076.
alpha,alpha'-Trehalose 6-phosphate => D-Glucose + D-Glucose 6-phosphate. H2O + alpha,alpha'-Trehalose 6-phosphate <=> D-Glucose + D-Glucose 6-phosphate (R00837, EC 3.2.1.93). Catalysed by trehalose-6-phosphate hydrolase: AC062_1797.
alpha,alpha-Trehalose => alpha,alpha'-Trehalose 6-phosphate. alpha,alpha-Trehalose + Protein N(pi)-phospho-L-histidine <=> alpha,alpha'-Trehalose 6-phosphate + Protein histidine (R02780, EC 2.7.1.201). Catalysed by sugar PTS system EIIA component: AC062_0265; trehalose PTS system EIIBC or EIIBCA component: AC062_1798.
Maltose => D-Glucose. Maltose + H2O <=> 2 D-Glucose (R00028, EC 3.2.1.20). Catalysed by alpha-glucosidase: AC062_1876.
Maltose => Maltose 6'-phosphate. Protein N(pi)-phospho-L-histidine + Maltose <=> Protein histidine + Maltose 6'-phosphate (R04111, EC 2.7.1.208). Catalysed by sugar PTS system EIIA component: AC062_0265; maltose PTS system EIICB or EIICBA component: AC062_2114.
Maltose 6'-phosphate => Maltose. Maltose 6'-phosphate + H2O <=> Maltose + Orthophosphate (R10486, EC 3.1.3.90). Catalysed by maltose 6'-phosphate phosphatase: AC062_2115.
Maltose => D-Glucose + Amylose. Amylose + n D-Glucose <=> n Maltose (R05196, EC 2.4.1.25). Catalysed by 4-alpha-glucanotransferase: AC062_2117.
Sucrose => D-Glucose + D-Fructose. Sucrose + H2O <=> D-Fructose + D-Glucose (R00801, EC 3.2.1.20, 3.2.1.26). Catalysed by alpha-glucosidase: AC062_1876; beta-fructofuranosidase: AC062_0089.
Sucrose => Sucrose 6-phosphate. Sucrose + Protein N(pi)-phospho-L-histidine <=> Sucrose 6-phosphate + Protein histidine (R00811, EC 2.7.1.211). Catalysed by sucrose PTS system EIIBCA or EIIBC component: AC062_0461.
Sucrose 6-phosphate => D-Fructose + D-Glucose 6-phosphate. Sucrose 6-phosphate + H2O <=> D-Fructose + D-Glucose 6-phosphate (R03921, EC 3.2.1.26). Catalysed by beta-fructofuranosidase: AC062_0089.

Modules complete in this genome
Glycogen biosynthesis, glucose-1P => glycogen/starch (M00854)
